Thiamine metabolism in Citrobacter werkmanii
Subsystem of 67827.25 (emmamglass/ProbioticsAndWomensHealth), a genome-scale metabolic model of Citrobacter werkmanii. It holds 10 reactions and 14 genes.
The model file names no subsystems; reactions are grouped by the subsystem or pathway that their identifiers have in BiGG, VMH, KEGG or MetaCyc, so a group may be only a fragment of its pathway.
Identifiers like cie:AN232_13350 are KEGG genes, often of other species, which seem to stand in for this genome's matching genes.

1. Hydroxymethylpyrimidine Kinase (Phosphorylating), EC 2.7.1.49
   Toxopyrimidine + ATP <=> ADP + H+ + 4-Amino-5-phosphomethyl-2-methylpyrimidine  (cytosol)
   Genes: cie:AN232_13350 or peo:AS203_08770

2. Hydroxymethylpyrimidine Phosphokinase, EC 2.7.4.7
   4-Amino-5-phosphomethyl-2-methylpyrimidine + ATP <=> 4-Amino-2-methyl-5-diphosphomethylpyrimidine + ADP  (cytosol)
   Genes: cie:AN232_13350 or peo:AS203_08770

3. Tmp-Ppase, EC 2.5.1.3
   4-Methyl-5--2-phosphoethyl-thiazole + H+ + 4-Amino-2-methyl-5-diphosphomethylpyrimidine <=> PPi + Thiamine phosphate  (cytosol)
   Genes: cfd:CFNIH1_07570

4. Rxnqt-4191.D, EC 3.1.3.-, 3.1.3.100, 3.1.3.2
   Thiamine phosphate + H2O => Thiamin + Phosphate + H+  (cytosol)
   Genes: cfd:CFNIH1_11980 or llm:llmg_1854 or cfd:CFNIH1_08465 or bba:Bd3653 or psuu:Psuf_007680

5. ATP:thiamin-phosphate phosphotransferase, EC 2.7.4.16
   ATP + Thiamine phosphate => TPP + ADP  (cytosol)
   Genes: cfd:CFNIH1_12180 or plt:Plut_1928

6. Thiamin Diphosphate Phosphohydrolase, EC 3.6.1.15
   H2O + TPP <=> Phosphate + H+ + Thiamine phosphate  (cytosol)
   Genes: cfd:CFNIH1_08465 or psuu:Psuf_007680

7. ATP:thiamine phosphotransferase, EC 2.7.1.89
   ADP + Thiamine phosphate => ATP + Thiamin  (cytosol)
   Genes: cfd:CFNIH1_15620

8. 1-Deoxy-D-Xylulose-5-Phosphate Synthase, EC 2.2.1.7
   Pyruvate + H+ + Glyceraldehyde3-phosphate => 1-deoxy-D-xylulose5-phosphate + CO2  (cytosol)
   Genes: cfd:CFNIH1_12195

9. glycine oxidase, EC 1.4.3.19
   Glycine => Iminoglycine + 2 H+  (cytosol)
   Genes: mtea:DK419_23155

10. Hydroxyethylthiazole Kinase, EC 2.7.1.50
   4-Methyl-5--2-hydroxyethyl-thiazole + ATP <=> ADP + H+ + 4-Methyl-5--2-phosphoethyl-thiazole  (cytosol)
   Genes: cfd:CFNIH1_21815

Genes: cfd:CFNIH1_11980, llm:llmg_1854, cfd:CFNIH1_08465, bba:Bd3653, psuu:Psuf_007680, cfd:CFNIH1_12180, plt:Plut_1928, cie:AN232_13350, peo:AS203_08770, cfd:CFNIH1_15620, cfd:CFNIH1_12195, cfd:CFNIH1_07570, mtea:DK419_23155, cfd:CFNIH1_21815